Monobactam biosynthesis - Acidiferrobacter sp. SPIII_3
KEGG pathway acii00261
Organism: Acidiferrobacter sp. SPIII_3 (Prokaryotes > Bacteria > other Gammaproteobacteria > Acidiferrobacter)
The steps and any description are KEGG's general ones. This genome's genes are matched to them by orthology.
Class: Metabolism > Biosynthesis of other secondary metabolites

Monobactams are beta-lactam antibiotics containing a monocyclic beta-lactam nucleus, which is structurally different from penicillin and cephalosporin core structures with another fused ring. This diagram shows biosynthesis of nocardicin A, a naturally occurring monobactam, via the pentapeptide formed by condensation of L-4-hydroxyphenylglycine (L-pHPG), L-arginine and L-serine. Other naturally occurring monobactams are also shown but the biosynthetic pathway is not yet fully characterized. Sulfazecin and other 3-aminomonobactamic acid derivatives are derived from serine or threonine, and tabtoxinine-beta-lactam is a phytotoxin. Aztreonam, a synthetic monobactam originally isolated as SQ 26,180 from Chromobacterium violaceum, is the first clinically used monobactam.

Reactions:
- L-Aspartate => 4-Phospho-L-aspartate. ATP + L-Aspartate <=> ADP + 4-Phospho-L-aspartate (R00480, EC 2.7.2.4). Catalysed by aspartate kinase: C4901_11280.
- Sulfate => Adenylyl sulfate. ATP + Sulfate <=> Diphosphate + Adenylyl sulfate (R00529, EC 2.7.7.4). Catalysed by sulfate adenylyltransferase subunit 1: C4901_15525; sulfate adenylyltransferase subunit 2: C4901_15530; sulfate adenylyltransferase: sat (C4901_14670).
- Pyruvate + L-Aspartate 4-semialdehyde => (2S,4S)-4-Hydroxy-2,3,4,5-tetrahydrodipicolinate. L-Aspartate 4-semialdehyde + Pyruvate <=> (2S,4S)-4-Hydroxy-2,3,4,5-tetrahydrodipicolinate + H2O (R10147, EC 4.3.3.7). Catalysed by 4-hydroxy-tetrahydrodipicolinate synthase: C4901_03765.
- (2S,4S)-4-Hydroxy-2,3,4,5-tetrahydrodipicolinate => 2,3,4,5-Tetrahydrodipicolinate. 2,3,4,5-Tetrahydrodipicolinate + NAD+ + H2O <=> (2S,4S)-4-Hydroxy-2,3,4,5-tetrahydrodipicolinate + NADH + H+ (R04198, EC 1.17.1.8). Catalysed by 4-hydroxy-tetrahydrodipicolinate reductase: C4901_04495.
- (2S,4S)-4-Hydroxy-2,3,4,5-tetrahydrodipicolinate => 2,3,4,5-Tetrahydrodipicolinate. 2,3,4,5-Tetrahydrodipicolinate + NADP+ + H2O <=> (2S,4S)-4-Hydroxy-2,3,4,5-tetrahydrodipicolinate + NADPH + H+ (R04199, EC 1.17.1.8). Catalysed by 4-hydroxy-tetrahydrodipicolinate reductase: C4901_04495.

Other genes on the map:
- C4901_08455: aspartate-semialdehyde dehydrogenase [K00133; EC 1.2.1.11]
